419474.10 (emmamglass/ProbioticsAndWomensHealth): D-Glutamine and D-glutamate metabolism
Organism: Brucella haematophila
4 reactions and 5 genes.
The model file names no subsystems; reactions are grouped by the subsystem or pathway that their identifiers have in BiGG, VMH, KEGG or MetaCyc, so a group may be only a fragment of its pathway.
Gene identifiers with a prefix, such as oan:Oant_0823, appear to be sequence matches in KEGG and can belong to other species.

1. Glutamate Racemase (rxn00193_c), EC 5.1.1.3
   L-Glutamate <-> D-Glutamate  (cytosol)
   Genes: oan:Oant_0823 or ops:A8A54_05565

2. UDP-N-acetylmuramoyl-L-alanine:D-glutamate ligase(ADP-forming) (rxn02008_c), EC 6.3.2.9
   UDP-N-acetylmuramoyl-L-alanine + ATP + D-Glutamate -> UDP-N-acetylmuramoyl-L-alanyl-D-glutamate + ADP + Phosphate + H+  (cytosol)
   Genes: oan:Oant_1742

3. D-Glutamine amidohydrolase (rxn01153_c), EC 3.5.1.2, 3.5.1.35, 3.5.1.38
   D-Glutamine + H2O -> NH3 + D-Glutamate  (cytosol)
   Genes: kfv:AS188_06165

4. UDP-N-acetylmuramate:L-alanine ligase (ADP-forming) (rxn02286_c), EC 6.3.2.8
   ATP + L-Alanine + UDP-MurNAc -> ADP + Phosphate + H+ + UDP-N-acetylmuramoyl-L-alanine  (cytosol)
   Genes: ops:A8A54_06680